Phosphotransferase system (PTS) - Thermoflexus hugenholtzii
KEGG pathway thug02060
Organism: Thermoflexus hugenholtzii (Prokaryotes > Bacteria > Chloroflexota > Thermoflexus)
Derived from the reference map by orthology, which does not show that the pathway is active here.
Only part of this genome's gene assignments is listed here.
Class: Environmental Information Processing > Membrane transport

Interactions and regulation (reference wiring, genes placed by orthology)
- Key: -> activation, -| inhibition, => induced expression, =| repressed expression, --- binding, -+- dissociation, ..> indirect effect, -/- lost interaction, ... state change.
- Galactitol is linked to KNN16_02730 [gatA] (relation type not given)
- KNN16_02730 [gatA] is linked to Galactitol 1-phosphate (relation type not given)
- Ascorbate is linked to KNN16_07535 [ulaA] (relation type not given)
- KNN16_07535 [ulaA] is linked to L-Ascorbate 6-phosphate (relation type not given)

Genes
- KNN16_02730: PTS sugar transporter subunit IIA [K02773; EC 2.7.1.200]
- KNN16_07535: hypothetical protein [K03475]
- ptsP (KNN16_13550): multiphosphoryl transfer protein [K23993; EC 2.7.3.9, 2.7.1.202]
